Organism: Methanosarcina spelaei. Proteins placed by automatic annotation (unreviewed entries).

Member: tyrosine decarboxylase (EC 4.1.1.25); aspartate 1-decarboxylase (EC 4.1.1.11). Genes: mfnA (ASJ81_12885, A0A2A2HMY3)
  L-tyrosine + H(+) = tyramine + CO2 [RHEA:14345]
  L-aspartate + H(+) = beta-alanine + CO2 [RHEA:19497]
Member: (5-formylfuran-3-yl)methyl phosphate synthase (EC 4.2.3.153). Genes: mfnB (ASJ81_15945, A0A2A2HWL9)
  2 D-glyceraldehyde 3-phosphate = 4-(hydroxymethyl)-2-furancarboxaldehyde phosphate + phosphate + 2 H2O [RHEA:43536]

Pathway: methanofuran biosynthesis (cofactor biosynthesis) in Methanosarcina spelaei.
